L-phenylalanine biosynthesis in Deferribacter desulfuricans SSM1

Class: Amino-acid biosynthesis. Proteins placed by automatic annotation (unreviewed entries).

Sub-pathway: phenylpyruvate from prephenate
Step 1 of 1: prephenate dehydratase (EC 4.2.1.51); chorismate mutase (EC 5.4.99.5). Genes: pheA (DEFDS_2102, D3PA10)
  prephenate + H(+) = 3-phenylpyruvate + CO2 + H2O [RHEA:21648]
  chorismate = prephenate [RHEA:13897]
